A KEGG organism pathway
Organism: Bacillus safensis (Prokaryotes > Bacteria > Bacilli > Bacillus)
Derived from the reference map by orthology, which does not show that the pathway is active here.

## Reaction sequence 1
Step 1: Acetyl-CoA <=> Acetyl phosphate. Acetyl-CoA + Orthophosphate <=> CoA + Acetyl phosphate (R00230, EC 2.3.1.8). Catalysed by phosphate acetyltransferase: BSL056_18680.
Step 2: Acetyl phosphate <=> Acetate. ATP + Acetate <=> ADP + Acetyl phosphate (R00315, EC 2.7.2.1). Catalysed by acetate kinase: BSL056_14605.

## Further reactions
- L-Glutamate => 2-Oxoglutarate. L-Glutamate + NAD+ + H2O <=> 2-Oxoglutarate + Ammonia + NADH + H+ (R00243, EC 1.4.1.2). Catalysed by glutamate dehydrogenase: BSL056_11340.
- Taurine => 5-L-Glutamyl-taurine. (5-L-Glutamyl)-peptide + Taurine <=> Peptide + 5-L-Glutamyl-taurine (R01687, EC 2.3.2.2). Catalysed by gamma-glutamyltranspeptidase / glutathione hydrolase: BSL056_06145.
- Taurine + Pyruvate <=> Sulfoacetaldehyde + L-Alanine (R05652, EC 2.6.1.77). Catalysed by taurine-pyruvate aminotransferase: BSL056_04655.
- L-Alanine <=> Pyruvate. L-Alanine + NAD+ + H2O <=> Pyruvate + Ammonia + NADH + H+ (R00396, EC 1.4.1.1). Catalysed by alanine dehydrogenase: BSL056_16135.

Name of this pathway: Taurine and hypotaurine metabolism - Bacillus safensis
KEGG pathway bsaf00430
Class: Metabolism > Metabolism of other amino acids

## Modules complete in this genome
- Phosphate acetyltransferase-acetate kinase pathway, acetyl-CoA => acetate (M00579)
